Organism: Olea europaea
Source: MapMan bin assignment (PLAZA 5.0)

SCC2-SCC4 adherin complex (2):
Oeu007060.1, Oeu034746.1

Adherin-recruiting kinase (2):
Oeu054277.1, Oeu037379.1

MapMan bin: Cell cycle organisation > mitosis and meiosis > sister chromatid separation > cohesin loading
Identifier: 13.3.4.2
Parent bin: Cell cycle organisation > mitosis and meiosis > sister chromatid separation
Child terms with annotated genes: Cell cycle organisation > mitosis and meiosis > sister chromatid separation > cohesin loading > SCC2-SCC4 adherin complex (2); Cell cycle organisation > mitosis and meiosis > sister chromatid separation > cohesin loading > adherin-recruiting kinase (CDC7) (2)
